Organism: Hufsiella ginkgonis. Proteins placed by automatic annotation (unreviewed entries).

Sub-pathway: ADP-L-glycero-beta-D-manno-heptose from D-glycero-beta-D-manno-heptose 7-phosphate
Step 4 of 4: ADP-glyceromanno-heptose 6-epimerase (EC 5.1.3.20). Genes: rfaD (GS398_06575, A0A7K1XVV9)
  ADP-D-glycero-beta-D-manno-heptose = ADP-L-glycero-beta-D-manno-heptose [RHEA:17577]

Pathway: ADP-L-glycero-beta-D-manno-heptose biosynthesis (nucleotide-sugar biosynthesis) in Hufsiella ginkgonis.
